# Terpenoid backbone biosynthesis - Rhizobium bangladeshense
KEGG pathway rban00900
Organism: Rhizobium bangladeshense (Prokaryotes > Bacteria > Alphaproteobacteria > Rhizobium)
The steps and any description are KEGG's general ones. This genome's genes are matched to them by orthology.
Only part of this genome's gene assignments is listed here.
Class: Metabolism > Metabolism of terpenoids and polyketides

Terpenoids, also known as isoprenoids, are a large class of natural products consisting of isoprene (C5) units. There are two biosynthetic pathways, the mevalonate pathway and the non-mevalonate pathway or the MEP/DOXP pathway, for the terpenoid building blocks: isopentenyl diphosphate (IPP) and dimethylallyl diphosphate (DMAPP). The action of prenyltransferases then generates higher-order building blocks: geranyl diphosphate (GPP), farsenyl diphosphate (FPP), and geranylgeranyl diphosphate (GGPP), which are the precursors of monoterpenoids (C10), sesquiterpenoids (C15), and diterpenoids (C20), respectively. Condensation of these building blocks gives rise to the precursors of sterols (C30) and carotenoids (C40). The MEP/DOXP pathway is absent in higher animals and fungi, but in green plants the MEP/DOXP and mevalonate pathways co-exist in separate cellular compartments. The MEP/DOXP pathway, operating in the plastids, is responsible for the formation of essential oil monoterpenes and linalyl acetate, some sesquiterpenes, diterpenes, and carotenoids and phytol. The mevalonate pathway, operating in the cytosol, gives rise to triterpenes, sterols, and most sesquiterpenes.

C5 isoprenoid biosynthesis, non-mevalonate pathway (module M00096, partly present):
(1) D-Glyceraldehyde 3-phosphate + Pyruvate <=> 1-Deoxy-D-xylulose 5-phosphate. Pyruvate + D-Glyceraldehyde 3-phosphate <=> 1-Deoxy-D-xylulose 5-phosphate + CO2 (R05636, EC 2.2.1.7). Catalysed by 1-deoxy-D-xylulose-5-phosphate synthase: dxs (J2J98_04470).
(2) 1-Deoxy-D-xylulose 5-phosphate => 2-C-Methyl-D-erythritol 4-phosphate. 2-C-Methyl-D-erythritol 4-phosphate + NADP+ <=> 1-Deoxy-D-xylulose 5-phosphate + NADPH + H+ (R05688, EC 1.1.1.267). Catalysed by 1-deoxy-D-xylulose-5-phosphate reductoisomerase: J2J98_19540.
(3) 2-C-Methyl-D-erythritol 4-phosphate => 4-(Cytidine 5'-diphospho)-2-C-methyl-D-erythritol. 2-C-Methyl-D-erythritol 4-phosphate + CTP <=> 4-(Cytidine 5'-diphospho)-2-C-methyl-D-erythritol + Diphosphate (R05633, EC 2.7.7.60). Catalysed by 2-C-methyl-D-erythritol 4-phosphate cytidylyltransferase / 2-C-methyl-D-erythritol 2,4-cyclodiphosphate synthase: J2J98_10065.
(4) 4-(Cytidine 5'-diphospho)-2-C-methyl-D-erythritol => 2-Phospho-4-(cytidine 5'-diphospho)-2-C-methyl-D-erythritol. 4-(Cytidine 5'-diphospho)-2-C-methyl-D-erythritol + ATP <=> 2-Phospho-4-(cytidine 5'-diphospho)-2-C-methyl-D-erythritol + ADP (R05634, EC 2.7.1.148). Catalysed by 4-diphosphocytidyl-2-C-methyl-D-erythritol kinase: J2J98_04280.
(5) 2-Phospho-4-(cytidine 5'-diphospho)-2-C-methyl-D-erythritol => 2-C-Methyl-D-erythritol 2,4-cyclodiphosphate. 2-Phospho-4-(cytidine 5'-diphospho)-2-C-methyl-D-erythritol <=> 2-C-Methyl-D-erythritol 2,4-cyclodiphosphate + CMP (R05637, EC 4.6.1.12). Catalysed by 2-C-methyl-D-erythritol 4-phosphate cytidylyltransferase / 2-C-methyl-D-erythritol 2,4-cyclodiphosphate synthase: J2J98_10065.
(6) 2-C-Methyl-D-erythritol 2,4-cyclodiphosphate => 1-Hydroxy-2-methyl-2-butenyl 4-diphosphate. 2-C-Methyl-D-erythritol 2,4-cyclodiphosphate + 2 Reduced ferredoxin <=> 1-Hydroxy-2-methyl-2-butenyl 4-diphosphate + H2O + 2 Oxidized ferredoxin (R08689, EC 1.17.7.1). Catalysed by (E)-4-hydroxy-3-methylbut-2-enyl-diphosphate synthase: ispG (J2J98_20390). Alternatively: 1-Hydroxy-2-methyl-2-butenyl 4-diphosphate + H2O + Oxidized flavodoxin <=> 2-C-Methyl-D-erythritol 2,4-cyclodiphosphate + Reduced flavodoxin (R10859, EC 1.17.7.3). Catalysed by (E)-4-hydroxy-3-methylbut-2-enyl-diphosphate synthase: ispG.
(7) 1-Hydroxy-2-methyl-2-butenyl 4-diphosphate => Isopentenyl diphosphate. 1-Hydroxy-2-methyl-2-butenyl 4-diphosphate + 2 Reduced ferredoxin + 2 H+ <=> Isopentenyl diphosphate + 2 Oxidized ferredoxin + H2O (R05884, EC 1.17.7.4). Catalysed by 4-hydroxy-3-methylbut-2-en-1-yl diphosphate reductase: ispH (J2J98_04760).
(8) Isopentenyl diphosphate <=> Dimethylallyl diphosphate. Reaction R01123.

C10-C20 isoprenoid biosynthesis, bacteria (module M00364, partly present):
(1) Dimethylallyl diphosphate + Isopentenyl diphosphate => Geranyl diphosphate. Dimethylallyl diphosphate + Isopentenyl diphosphate <=> Diphosphate + Geranyl diphosphate (R01658, EC 2.5.1.1). Catalysed by farnesyl diphosphate synthase: J2J98_20400.
(2) Geranyl diphosphate + Isopentenyl diphosphate => trans,trans-Farnesyl diphosphate. Geranyl diphosphate + Isopentenyl diphosphate <=> Diphosphate + trans,trans-Farnesyl diphosphate (R02003, EC 2.5.1.10). Catalysed by farnesyl diphosphate synthase: J2J98_20400.
(3) trans,trans-Farnesyl diphosphate + Isopentenyl diphosphate => Geranylgeranyl diphosphate. Reaction R02061.

Further reactions:
  Acetyl-CoA <=> Acetoacetyl-CoA. 2 Acetyl-CoA <=> CoA + Acetoacetyl-CoA (R00238, EC 2.3.1.9). Catalysed by acetyl-CoA C-acetyltransferase: J2J98_02710, J2J98_20435, J2J98_22160, J2J98_26370, J2J98_28080.
  1-Hydroxy-2-methyl-2-butenyl 4-diphosphate => Dimethylallyl diphosphate. Dimethylallyl diphosphate + 2 Oxidized ferredoxin + H2O <=> 1-Hydroxy-2-methyl-2-butenyl 4-diphosphate + 2 Reduced ferredoxin + 2 H+ (R08210, EC 1.17.7.4). Catalysed by 4-hydroxy-3-methylbut-2-en-1-yl diphosphate reductase: ispH.
  trans,trans-Farnesyl diphosphate => di-trans,poly-cis-Undecaprenyl diphosphate. trans,trans-Farnesyl diphosphate + 8 Isopentenyl diphosphate <=> di-trans,poly-cis-Undecaprenyl diphosphate + 8 Diphosphate (R06447, EC 2.5.1.31). Catalysed by undecaprenyl diphosphate synthase: J2J98_09925.
  trans,trans-Farnesyl diphosphate => all-trans-Octaprenyl diphosphate. trans,trans-Farnesyl diphosphate + 5 Isopentenyl diphosphate <=> all-trans-Octaprenyl diphosphate + 5 Diphosphate (R09248, EC 2.5.1.90). Catalysed by octaprenyl-diphosphate synthase: J2J98_04290.
